Alanine, aspartate and glutamate metabolism - Photobacterium profundum
KEGG pathway ppr00250
Organism: Photobacterium profundum (Prokaryotes > Bacteria > other Gammaproteobacteria > Photobacterium)
Projected from a reference pathway through KEGG orthologs, so not all of it need apply to this organism.
Class: Metabolism > Amino acid metabolism

[Reactions]
* Succinate semialdehyde => Succinate. Succinate semialdehyde + NAD+ + H2O <=> Succinate + NADH + H+ (R00713, EC 1.2.1.16). Catalysed by succinate-semialdehyde dehydrogenase / glutarate-semialdehyde dehydrogenase: PA0265 (PBPRB0638).
* Succinate semialdehyde => Succinate. Succinate semialdehyde + NADP+ + H2O <=> Succinate + NADPH + H+ (R00714, EC 1.2.1.16, 1.2.1.79). Catalysed by succinate-semialdehyde dehydrogenase / glutarate-semialdehyde dehydrogenase: PA0265.
* L-Glutamate <=> Ammonia + 2-Oxoglutarate. L-Glutamate + NAD+ + H2O <=> 2-Oxoglutarate + Ammonia + NADH + H+ (R00243, EC 1.4.1.2). Catalysed by glutamate dehydrogenase: CV3084 (PBPRA1766).
* L-Glutamate <=> Ammonia + 2-Oxoglutarate. L-Glutamate + NADP+ + H2O <=> 2-Oxoglutarate + Ammonia + NADPH + H+ (R00248, EC 1.4.1.13). Catalysed by glutamate synthase (NADPH) large chain: C3973 (PBPRA0540), BH1728 (PBPRA0542); glutamate synthase (NADPH) small chain: SF3253 (PBPRA0539), MT3973 (PBPRA0541).
* L-Glutamine + 2-Oxoglutarate => L-Glutamate. 2 L-Glutamate + NADP+ <=> L-Glutamine + 2-Oxoglutarate + NADPH + H+ (R00114, EC 1.4.1.13). Catalysed by glutamate synthase (NADPH) large chain: C3973, BH1728; glutamate synthase (NADPH) small chain: SF3253, MT3973.
* L-Glutamate => L-Glutamine. ATP + L-Glutamate + Ammonia <=> ADP + Orthophosphate + L-Glutamine (R00253, EC 6.3.1.2). Catalysed by glutamine synthetase: PLU0237 (PBPRA3492), SCI35.35 (PBPRB0862).
* L-Glutamine => Ammonia + L-Glutamate. L-Glutamine + H2O <=> L-Glutamate + Ammonia (R00256, EC 3.5.1.2, 6.3.5.5). Catalysed by glutaminase: SF1569 (PBPRA3151); carbamoyl-phosphate synthase large subunit: CARB (PBPRA0597); carbamoyl-phosphate synthase small subunit: SF0029 (PBPRA0596).
* L-Glutamine => Carbamoyl phosphate. 2 ATP + L-Glutamine + HCO3- + H2O <=> 2 ADP + Orthophosphate + L-Glutamate + Carbamoyl phosphate (R00575, EC 6.3.5.5). Catalysed by carbamoyl-phosphate synthase large subunit: CARB; carbamoyl-phosphate synthase small subunit: SF0029.
* L-Glutamine => D-Glucosamine 6-phosphate. L-Glutamine + D-Fructose 6-phosphate <=> L-Glutamate + D-Glucosamine 6-phosphate (R00768, EC 2.6.1.16). Catalysed by glutamine---fructose-6-phosphate transaminase (isomerizing): S3959 (PBPRA3599).
* L-Glutamine => 5-Phosphoribosylamine. 5-Phosphoribosylamine + Diphosphate + L-Glutamate <=> L-Glutamine + 5-Phospho-alpha-D-ribose 1-diphosphate + H2O (R01072, EC 2.4.2.14). Catalysed by amidophosphoribosyltransferase: YPO2772 (PBPRA2648).
* (S)-1-Pyrroline-5-carboxylate <=> L-Glutamate. (S)-1-Pyrroline-5-carboxylate + NAD+ + 2 H2O <=> L-Glutamate + NADH + H+ (R00707, EC 1.2.1.88). Catalysed by RHH-type transcriptional regulator, proline utilization regulon repressor / proline dehydrogenase / delta 1-pyrroline-5-carboxylate dehydrogenase: RSC3301 (PBPRB1999).
* (S)-1-Pyrroline-5-carboxylate <=> L-Glutamate. (S)-1-Pyrroline-5-carboxylate + NADP+ + 2 H2O <=> L-Glutamate + NADPH + H+ (R00708, EC 1.2.1.88). Catalysed by RHH-type transcriptional regulator, proline utilization regulon repressor / proline dehydrogenase / delta 1-pyrroline-5-carboxylate dehydrogenase: RSC3301.
* L-Alanine <=> Pyruvate. L-Alanine + 2-Oxoglutarate <=> Pyruvate + L-Glutamate (R00258, EC 2.6.1.2). Catalysed by alanine-synthesizing transaminase: AAT (PBPRA2626).
* Pyruvate => L-Alanine. L-Alanine + NAD+ + H2O <=> Pyruvate + Ammonia + NADH + H+ (R00396, EC 1.4.1.1). Catalysed by alanine dehydrogenase: CV2022 (PBPRA1160), SMC01169 (PBPRA2201), PBPRA3034.
* L-Alanine => Pyruvate. L-Alanine + Glyoxylate <=> Pyruvate + Glycine (R00369, EC 2.6.1.44). Catalysed by alanine-glyoxylate transaminase / serine-glyoxylate transaminase / serine-pyruvate transaminase: SYNW1075 (PBPRA3292).
* L-Aspartate <=> Oxaloacetate. L-Aspartate + 2-Oxoglutarate <=> Oxaloacetate + L-Glutamate (R00355, EC 2.6.1.1). Catalysed by aspartate aminotransferase: ASPC-1 (PBPRB0692).
* L-Aspartate => Oxaloacetate. L-Aspartate + H2O + Oxygen <=> Oxaloacetate + Ammonia + Hydrogen peroxide (R00357, EC 1.4.3.16). Catalysed by L-aspartate oxidase: NADB (PBPRA3097).
* L-Asparagine => L-Aspartate. L-Asparagine + H2O <=> L-Aspartate + Ammonia (R00485, EC 3.5.1.1). Catalysed by L-asparaginase: YPO2161 (PBPRA2596), Y2787 (PBPRB1174).
* N-Acetyl-L-aspartate => L-Aspartate. N-Acetyl-L-aspartate + H2O <=> Acetate + L-Aspartate (R00488, EC 3.5.1.15). Catalysed by aspartoacylase: HCBP1 (PBPRB0781).
* L-Aspartate => Fumarate. L-Aspartate <=> Fumarate + Ammonia (R00490, EC 4.3.1.1). Catalysed by aspartate ammonia-lyase: PLU4137 (PBPRA3391), CJ0087 (PBPRB0046).
* L-Aspartate <=> D-Aspartate (R00491, EC 5.1.1.13). Catalysed by aspartate racemase: STY4866 (PBPRA2356).
* L-Aspartate <=> L-Asparagine. ATP + L-Aspartate + L-Glutamine + H2O <=> AMP + Diphosphate + L-Asparagine + L-Glutamate (R00578, EC 6.3.5.4). Catalysed by asparagine synthase (glutamine-hydrolysing): Y1198 (PBPRA1027).
* L-Aspartate => N6-(1,2-Dicarboxyethyl)-AMP. GTP + IMP + L-Aspartate <=> GDP + Orthophosphate + N6-(1,2-Dicarboxyethyl)-AMP (R01135, EC 6.3.4.4). Catalysed by adenylosuccinate synthase: S4600 (PBPRA3345), VVA1235 (PBPRB1785), VV20768 (PBPRB1786).
* N6-(1,2-Dicarboxyethyl)-AMP => Fumarate. N6-(1,2-Dicarboxyethyl)-AMP <=> Fumarate + AMP (R01083, EC 4.3.2.2). Catalysed by adenylosuccinate lyase: T1688 (PBPRA1145).
* L-Aspartate => N-Carbamoyl-L-aspartate. Carbamoyl phosphate + L-Aspartate <=> Orthophosphate + N-Carbamoyl-L-aspartate (R01397, EC 2.1.3.2). Catalysed by aspartate carbamoyltransferase catalytic subunit: PYRB (PBPRA0474); aspartate carbamoyltransferase regulatory subunit: PYRI (PBPRA0473).
* L-Aspartate => N-(L-Arginino)succinate. ATP + L-Citrulline + L-Aspartate <=> AMP + Diphosphate + N-(L-Arginino)succinate (R01954, EC 6.3.4.5). Catalysed by argininosuccinate synthase: PBPRA0268.
* N-(L-Arginino)succinate => Fumarate. N-(L-Arginino)succinate <=> Fumarate + L-Arginine (R01086, EC 4.3.2.1). Catalysed by argininosuccinate lyase / amino-acid N-acetyltransferase: PBPRA0269.

[Compounds on the reference map, across all species]
Ammonia; Pyruvate; L-Glutamate; 2-Oxoglutarate; Oxaloacetate; L-Alanine; Succinate; L-Aspartate; L-Glutamine; Fumarate; L-Asparagine; Citrate; Carbamoyl phosphate; Succinate semialdehyde; 4-Aminobutanoate; D-Glucosamine 6-phosphate; D-Aspartate; N-Carbamoyl-L-aspartate; 2-Oxoglutaramate; N-Acetyl-L-aspartate; 2-Oxosuccinamate; 5-Phosphoribosylamine; N-(L-Arginino)succinate; N6-(1,2-Dicarboxyethyl)-AMP; (S)-1-Pyrroline-5-carboxylate; N-Acetylaspartylglutamate; beta-Citryl-L-glutamate; N-Acetylaspartylglutamylglutamate

[Related pathways]
* Glycolysis / Gluconeogenesis; Citrate cycle (TCA cycle); Arginine biosynthesis; Purine metabolism; Pyrimidine metabolism; Glycine, serine and threonine metabolism; Monobactam biosynthesis; Lysine biosynthesis; Arginine and proline metabolism; Histidine metabolism; beta-Alanine metabolism; Cyanoamino acid metabolism; D-Amino acid metabolism; Glutathione metabolism; Amino sugar and nucleotide sugar metabolism; Pyruvate metabolism; Glyoxylate and dicarboxylate metabolism; Butanoate metabolism; C5-Branched dibasic acid metabolism; Nicotinate and nicotinamide metabolism; Pantothenate and CoA biosynthesis; Porphyrin metabolism; Nitrogen metabolism
